# Pentose phosphate pathway - Torulaspora delbrueckii
KEGG pathway tdl00030
Organism: Torulaspora delbrueckii (Eukaryotes > Fungi > Ascomycetes > Saccharomycetes)
Projected from a reference pathway through KEGG orthologs, so not all of it need apply to this organism.
Class: Metabolism > Carbohydrate metabolism

[Pentose phosphate pathway (Pentose phosphate cycle) (module M00004, complete in this genome)]
Step 1: beta-D-Glucose 6-phosphate => D-Glucono-1,5-lactone 6-phosphate. beta-D-Glucose 6-phosphate + NADP+ <=> D-Glucono-1,5-lactone 6-phosphate + NADPH + H+ (R02736, EC 1.1.1.363, 1.1.1.49). Catalysed by glucose-6-phosphate 1-dehydrogenase: TDEL0E00380 (TDEL_0E00380). Alternatively: beta-D-Glucose 6-phosphate + NAD+ <=> D-Glucono-1,5-lactone 6-phosphate + NADH + H+ (R10907, EC 1.1.1.363). Catalysed by glucose-6-phosphate 1-dehydrogenase: TDEL0E00380.
Step 2: D-Glucono-1,5-lactone 6-phosphate => 6-Phospho-D-gluconate. D-Glucono-1,5-lactone 6-phosphate + H2O <=> 6-Phospho-D-gluconate (R02035, EC 3.1.1.31). Catalysed by 6-phosphogluconolactonase: TDEL0A07600 (TDEL_0A07600), TDEL0G01020 (TDEL_0G01020).
Step 3: 6-Phospho-D-gluconate => D-Ribulose 5-phosphate. 6-Phospho-D-gluconate + NADP+ <=> D-Ribulose 5-phosphate + CO2 + NADPH + H+ (R01528, EC 1.1.1.44). Catalysed by 6-phosphogluconate dehydrogenase: TDEL0G00790 (TDEL_0G00790). Alternatively: 6-Phospho-D-gluconate + NAD+ <=> D-Ribulose 5-phosphate + CO2 + NADH + H+ (R10221, EC 1.1.1.343). Catalysed by 6-phosphogluconate dehydrogenase: TDEL0G00790.
Step 4: D-Ribulose 5-phosphate <=> D-Xylulose 5-phosphate (R01529, EC 5.1.3.1). Catalysed by ribulose-phosphate 3-epimerase: TDEL0H01160 (TDEL_0H01160).
Step 5: From the product of step 3: D-Ribulose 5-phosphate <=> D-Ribose 5-phosphate. D-Ribose 5-phosphate <=> D-Ribulose 5-phosphate (R01056, EC 5.3.1.6). Catalysed by ribose 5-phosphate isomerase A: TDEL0F01420 (TDEL_0F01420).
Step 6: D-Ribose 5-phosphate + D-Xylulose 5-phosphate <=> Sedoheptulose 7-phosphate + D-Glyceraldehyde 3-phosphate. Sedoheptulose 7-phosphate + D-Glyceraldehyde 3-phosphate <=> D-Ribose 5-phosphate + D-Xylulose 5-phosphate (R01641, EC 2.2.1.1). Catalysed by transketolase: TDEL0C05140 (TDEL_0C05140).
Step 7: Sedoheptulose 7-phosphate + D-Glyceraldehyde 3-phosphate <=> D-Erythrose 4-phosphate + D-Fructose 6-phosphate (R08575, EC 2.2.1.2). Catalysed by transaldolase: TDEL0E01870 (TDEL_0E01870).
Step 8: D-Erythrose 4-phosphate + D-Xylulose 5-phosphate <=> D-Fructose 6-phosphate + D-Glyceraldehyde 3-phosphate. D-Fructose 6-phosphate + D-Glyceraldehyde 3-phosphate <=> D-Erythrose 4-phosphate + D-Xylulose 5-phosphate (R01067, EC 2.2.1.1). Catalysed by transketolase: TDEL0C05140.
Step 9: D-Fructose 6-phosphate <=> alpha-D-Glucose 6-phosphate. alpha-D-Glucose 6-phosphate <=> D-Fructose 6-phosphate (R13199, EC 5.3.1.9). Catalysed by glucose-6-phosphate isomerase: TDEL0B02990 (TDEL_0B02990).
Step 10: alpha-D-Glucose 6-phosphate <=> beta-D-Glucose 6-phosphate (R02739, EC 5.3.1.9). Catalysed by glucose-6-phosphate isomerase: TDEL0B02990.

[Formaldehyde assimilation, ribulose monophosphate pathway (module M00345, partly present)]
Step 1: D-Ribulose 5-phosphate + Formaldehyde <=> D-arabino-Hex-3-ulose 6-phosphate. Reaction R05338. No gene is listed for this step.
Step 2: D-arabino-Hex-3-ulose 6-phosphate <=> D-Fructose 6-phosphate. Reaction R05339. No gene is listed for this step.
Step 3: D-Fructose 6-phosphate => D-Fructose 1,6-bisphosphate. ATP + D-Fructose 6-phosphate <=> ADP + D-Fructose 1,6-bisphosphate (R00756, EC 2.7.1.11). Catalysed by 6-phosphofructokinase 1: TDEL0A07180 (TDEL_0A07180), TDEL0G01090 (TDEL_0G01090).
Step 4: D-Fructose 1,6-bisphosphate <=> D-Glyceraldehyde 3-phosphate. D-Fructose 1,6-bisphosphate <=> Glycerone phosphate + D-Glyceraldehyde 3-phosphate (R01068, EC 4.1.2.13). Catalysed by fructose-bisphosphate aldolase, class II: TDEL0B06660 (TDEL_0B06660).

[Further reactions]
  D-Ribose 5-phosphate <=> 5-Phospho-alpha-D-ribose 1-diphosphate. ATP + D-Ribose 5-phosphate <=> AMP + 5-Phospho-alpha-D-ribose 1-diphosphate (R01049, EC 2.7.6.1). Catalysed by ribose-phosphate pyrophosphokinase: TDEL0E00920 (TDEL_0E00920), TDEL0A03190 (TDEL_0A03190), TDEL0C01560 (TDEL_0C01560), TDEL0D04570 (TDEL_0D04570).
  D-Fructose 1,6-bisphosphate => D-Fructose 6-phosphate. D-Fructose 1,6-bisphosphate + H2O <=> D-Fructose 6-phosphate + Orthophosphate (R00762, EC 3.1.3.11). Catalysed by fructose-1,6-bisphosphatase I: TDEL0E01450 (TDEL_0E01450).
  alpha-D-Glucose 6-phosphate <=> beta-D-Fructose 6-phosphate (R02740, EC 5.3.1.9). Catalysed by glucose-6-phosphate isomerase: TDEL0B02990.
  D-Gluconic acid => 6-Phospho-D-gluconate. ATP + D-Gluconic acid <=> ADP + 6-Phospho-D-gluconate (R01737, EC 2.7.1.12). Catalysed by gluconokinase: TDEL0B01580 (TDEL_0B01580).
  D-Ribose <=> D-Ribose 5-phosphate. ATP + D-Ribose <=> ADP + D-Ribose 5-phosphate (R01051, EC 2.7.1.15). Catalysed by ribokinase: TDEL0C05630 (TDEL_0C05630).
  alpha-D-Ribose 1-phosphate <=> D-Ribose 5-phosphate (R01057, EC 5.4.2.2). Catalysed by phosphoglucomutase: TDEL0B00570 (TDEL_0B00570), TDEL0A02210 (TDEL_0A02210), TDEL0E00210 (TDEL_0E00210).
  Deoxyribose <=> 2-Deoxy-D-ribose 5-phosphate. 2-Deoxy-D-ribose 5-phosphate + ADP <=> Deoxyribose + ATP (R02750, EC 2.7.1.15). Catalysed by ribokinase: TDEL0C05630.

[Modules complete in this genome]
  Pentose phosphate pathway (Pentose phosphate cycle) (M00004)
  PRPP biosynthesis, ribose-5P => PRPP (M00005)
  Pentose phosphate pathway, oxidative phase, glucose-6P => ribulose-5P (M00006)
  Pentose phosphate pathway, non-oxidative phase, fructose-6P => ribose-5P (M00007)
